Organism: Adlercreutzia mucosicola. Proteins placed by automatic annotation (unreviewed entries).

Sub-pathway: N(1)-(5-phospho-D-ribosyl)glycinamide from 5-phospho-alpha-D-ribose 1-diphosphate
Step 1 of 2: amidophosphoribosyltransferase (EC 2.4.2.14). Genes: purF (GKZ27_00545, A0A6N8JJC7), GKZ27_01570 (A0A6N8JM95)
  5-phospho-beta-D-ribosylamine + L-glutamate + diphosphate = 5-phospho-alpha-D-ribose 1-diphosphate + L-glutamine + H2O [RHEA:14905]
Step 2 of 2: phosphoribosylamine--glycine ligase (EC 6.3.4.13). Genes: purD (GKZ27_02280, A0A6N8JMK8)
  5-phospho-beta-D-ribosylamine + glycine + ATP = N(1)-(5-phospho-beta-D-ribosyl)glycinamide + ADP + phosphate + H(+) [RHEA:17453]

Sub-pathway: N(2)-formyl-N(1)-(5-phospho-D-ribosyl)glycinamide from N(1)-(5-phospho-D-ribosyl)glycinamide (10-formyl THF route)
Step 1 of 1: phosphoribosylglycinamide formyltransferase 1 (EC 2.1.2.2). Genes: purN (GKZ27_04180, A0A6N8JLC3)
  N(1)-(5-phospho-beta-D-ribosyl)glycinamide + (6R)-10-formyltetrahydrofolate = N(2)-formyl-N(1)-(5-phospho-beta-D-ribosyl)glycinamide + (6S)-5,6,7,8-tetrahydrofolate + H(+) [RHEA:15053]

Sub-pathway: 5-amino-1-(5-phospho-D-ribosyl)imidazole from N(2)-formyl-N(1)-(5-phospho-D-ribosyl)glycinamide
Step 2 of 2: phosphoribosylformylglycinamidine cyclo-ligase (EC 6.3.3.1). Genes: purM (GKZ27_04175, A0A6N8JNI6)
  2-formamido-N(1)-(5-O-phospho-beta-D-ribosyl)acetamidine + ATP = 5-amino-1-(5-phospho-beta-D-ribosyl)imidazole + ADP + phosphate + H(+) [RHEA:23032]

Sub-pathway: 5-amino-1-(5-phospho-D-ribosyl)imidazole-4-carboxylate from 5-amino-1-(5-phospho-D-ribosyl)imidazole (N5-CAIR route)
Step 2 of 2: 5-(carboxyamino)imidazole ribonucleotide mutase (EC 5.4.99.18). Genes: purE (GKZ27_01695, A0A6N8JMF2)
  5-carboxyamino-1-(5-phospho-D-ribosyl)imidazole + H(+) = 5-amino-1-(5-phospho-D-ribosyl)imidazole-4-carboxylate [RHEA:13193]

Sub-pathway: 5-amino-1-(5-phospho-D-ribosyl)imidazole-4-carboxamide from 5-amino-1-(5-phospho-D-ribosyl)imidazole-4-carboxylate
Step 1 of 2: phosphoribosylaminoimidazolesuccinocarboxamide synthase (EC 6.3.2.6). Genes: purC (GKZ27_09450, A0A6N8JP62)
  5-amino-1-(5-phospho-D-ribosyl)imidazole-4-carboxylate + L-aspartate + ATP = (2S)-2-[5-amino-1-(5-phospho-beta-D-ribosyl)imidazole-4-carboxamido]succinate + ADP + phosphate + 2 H(+) [RHEA:22628]
Step 2 of 2: adenylosuccinate lyase (EC 4.3.2.2). Genes: GKZ27_09410 (A0A6N8JR67)
  (2S)-2-[5-amino-1-(5-phospho-beta-D-ribosyl)imidazole-4-carboxamido]succinate = 5-amino-1-(5-phospho-beta-D-ribosyl)imidazole-4-carboxamide + fumarate [RHEA:23920]
  N(6)-(1,2-dicarboxyethyl)-AMP = fumarate + AMP [RHEA:16853]

Pathway: IMP biosynthesis via de novo pathway (purine metabolism) in Adlercreutzia mucosicola.
